A KEGG organism pathway
Organism: Canis lupus familiaris (dog) (Eukaryotes > Animals > Mammals > Carnivora)
Projected from a reference pathway through KEGG orthologs, so not all of it need apply to this organism.

[Interactions and regulation (reference wiring, genes placed by orthology)]
  Hydrochloric acid activates PGA/483802 [PGA].

[Genes]
  PGA (403711): pepsin A preproprotein [K06002; EC 3.4.23.1]
  483802: pepsin F-like isoform X1 [K06002; EC 3.4.23.1]
  475521: cationic trypsin-like [K01312; EC 3.4.21.4]
  PRSS2 (100686744): anionic trypsin [K01312; EC 3.4.21.4]
  479649: chymostrypsinogen B1-like precursor [K01310; EC 3.4.21.1]
  CTRB2 (479650): chymotrypsinogen 2 [K01310; EC 3.4.21.1]
  CTRL (611100): chymotrypsin-like protease CTRL-1 [K09632; EC 3.4.21.-]
  CELA3 (478196): proproteinase E [K01345; EC 3.4.21.70]
  CPA1 (475192): carboxypeptidase A1 [K08779; EC 3.4.17.1]
  CPA2 (475193): carboxypeptidase A2 [K01298; EC 3.4.17.15]
  CPA3 (485707): mast cell carboxypeptidase A [K08780; EC 3.4.17.1]
  CPB1 (403512): carboxypeptidase B preproprotein [K01291; EC 3.4.17.2]
  CPB2 (608910): carboxypeptidase B2 [K01300; EC 3.4.17.20]
  SLC9A3 (488073): sodium/hydrogen exchanger 3 isoform X1 [K12040]
  SLC15A1 (403561): solute carrier family 15 member 1 [K14206]
  ATP1A1 (403992): sodium/potassium-transporting ATPase subunit alpha-1 [K01539; EC 7.2.2.13]
  ATP1A2 (488636): sodium/potassium-transporting ATPase subunit alpha-2 isoform X3 [K01539; EC 7.2.2.13]
  ATP1A3 (612463): sodium/potassium-transporting ATPase subunit alpha-3 isoform X1 [K01539; EC 7.2.2.13]
  ATP1B1 (403966): sodium/potassium-transporting ATPase subunit beta-1 [K01540]
  ATP1B4 (481036): protein ATP1B4 isoform X2 [K01540]
  ATP1B2 (489479): sodium/potassium-transporting ATPase subunit beta-2 isoform X2 [K01540]
  ATP1B3 (477098): sodium/potassium-transporting ATPase subunit beta-3 [K01540]
  FXYD2 (608594): sodium/potassium-transporting ATPase subunit gamma [K01538]
  KCNN4 (484464): intermediate conductance calcium-activated potassium channel protein 4 isoform X3 [K04945]
  KCNK5 (481780): potassium channel subfamily K member 5 isoform X1 [K04916]
  KCNE3 (485197): potassium voltage-gated channel subfamily E member 3 [K04897]
  KCNQ1 (483669): potassium voltage-gated channel subfamily KQT member 1 isoform X3 [K04926]
  KCNJ13 (477411): inward rectifier potassium channel 13 [K05006]
  SLC38A2 (486596): sodium-coupled neutral amino acid transporter 2 isoform X2 [K14207]
  MME (477120): neprilysin [K01389; EC 3.4.24.11]
  MEP1A (481826): meprin A subunit alpha [K01395; EC 3.4.24.18]
  MEP1B (490497): meprin A subunit beta isoform X1 [K08606; EC 3.4.24.63]
  ACE2 (480847): angiotensin-converting enzyme 2 precursor [K09708; EC 3.4.17.23]
  PRCP (476788): lysosomal Pro-X carboxypeptidase [K01285; EC 3.4.16.2]
  DPP4 (478767): dipeptidyl peptidase 4 isoform X1 [K01278; EC 3.4.14.5]
  XPNPEP2 (492124): xaa-Pro aminopeptidase 2 [K14208; EC 3.4.11.9]
  SLC1A1 (403751): excitatory amino acid transporter 3 [K05612]
  SLC1A5 (484425): neutral amino acid transporter B(0) [K05616]
  SLC8A1 (475738): sodium/calcium exchanger 1 precursor [K05849]
  SLC8A3 (490755): sodium/calcium exchanger 3 isoform X1 [K05849]
  SLC8A2 (484420): sodium/calcium exchanger 2 isoform X1 [K05849]
  SLC6A19 (100683912): sodium-dependent neutral amino acid transporter B(0)AT1 [K05334]
  SLC3A2 (483777): 4F2 cell-surface antigen heavy chain [K06519]
  SLC7A8 (490608): large neutral amino acids transporter small subunit 2 [K13781]
  SLC36A1 (489173): proton-coupled amino acid transporter 1 [K14209]
  SLC36A2 (489174): proton-coupled amino acid transporter 2 [K14209]
  SLC36A4 (607790): proton-coupled amino acid transporter 4 [K14209]
  SLC36A3 (489175): proton-coupled amino acid transporter 3 isoform X4 [K14209]
  SLC16A10 (612335): monocarboxylate transporter 10 isoform X2 [K08187]
  SLC3A1 (403700): neutral and basic amino acid transport protein rBAT [K14210]
  SLC7A9 (484601): B(0,+)-type amino acid transporter 1 [K13868]
  482987: b(0,+)-type amino acid transporter 1-like isoform X3 [K13868]
  SLC7A7 (490602): Y+L amino acid transporter 1 [K13867]
  ELN (607775): elastin isoform X2 [K14211]
  COL1A1 (403651): collagen alpha-1(I) chain precursor [K06236]
  COL1A2 (403824): collagen alpha-2(I) chain precursor [K06236]
  COL2A1 (403826): collagen alpha-1(II) chain precursor [K19719]
  COL3A1 (478835): collagen alpha-1(III) chain isoform X1 [K19720]
  106558412: collagen alpha-1(I) chain-like [K19720]
  COL4A4 (403841): collagen alpha-4(IV) chain [K06237]
  COL4A6 (403840): collagen alpha-6(IV) chain isoform X1 [K06237]
  COL4A5 (403466): collagen alpha-5(IV) chain precursor [K06237]
  COL4A2 (403843): collagen alpha-2(IV) chain isoform X1 [K06237]
  COL4A1 (403496): collagen alpha-1(IV) chain isoform X3 [K06237]
  COL4A3 (403842): collagen alpha-3(IV) chain [K06237]
  COL5A1 (480684): LOW QUALITY PROTEIN: collagen alpha-1(V) chain isoform X2 [K19721]
  COL5A2 (478836): collagen alpha-2(V) chain isoform X1 [K19721]
  COL5A3 (484961): collagen alpha-3(V) chain isoform X1 [K19721]
  COL11A1 (100685969): collagen alpha-1(XI) chain isoform X2 [K19721]
  COL11A2 (481734): collagen alpha-2(XI) chain isoform X2 [K19721]
  COL24A1 (479965): collagen alpha-1(XXIV) chain isoform X4 [K19721]
  COL27A1 (474811): collagen alpha-1(XXVII) chain isoform X1 [K19721]
  COL6A3 (403582): collagen alpha-3(VI) chain precursor [K06238]
  COL6A6 (610649): collagen alpha-6(VI) chain isoform X1 [K06238]
  610614: collagen alpha-4(VI) chain-like isoform X4 [K06238]
  COL6A2 (100856491): collagen alpha-2(VI) chain isoform X1 [K06238]
  COL6A1 (403668): collagen alpha-1(VI) chain [K06238]
  COL6A5 (485659): collagen alpha-5(VI) chain isoform X2 [K06238]
  COL7A1 (403467): collagen alpha-1(VII) chain precursor [K16628]
  CMSS1 (478538): collagen alpha-1(VIII) chain isoform X1 [K23455]
  COL8A2 (482478): collagen alpha-2(VIII) chain [K23455]
  COL9A1 (481873): collagen alpha-1(IX) chain isoform X1 [K08131]
  COL9A2 (607609): collagen alpha-2(IX) chain precursor [K08131]
  COL9A3 (612430): collagen alpha-3(IX) chain precursor [K08131]
  COL10A1 (100856711): collagen alpha-1(X) chain [K19479]
  COL12A1 (481881): collagen alpha-1(XII) chain isoform X7 [K08132]
  COL13A1 (609516): collagen alpha-1(XIII) chain isoform X5 [K16617]
  COL14A1 (475085): collagen alpha-1(XIV) chain isoform X1 [K08133]
  COL15A1 (474778): collagen alpha-1(XV) chain isoform X4 [K08135]
  COL16A1 (487318): collagen alpha-1(XVI) chain isoform X1 [K24339]
  COL17A1 (403739): collagen alpha-1(XVII) chain [K07603]
  COL18A1 (100687767): collagen alpha-1(XVIII) chain isoform X1 [K06823]
  COL19A1 (481872): collagen alpha-1(XIX) chain isoform X1 [K24340]
  COL20A1 (485971): collagen alpha-1(XX) chain [K24357]
  COL21A1 (474945): collagen alpha-1(XXI) chain isoform X1 [K16629]
  COL22A1 (482056): collagen alpha-1(XXII) chain isoform X1 [K16630]
  COL23A1 (607556): collagen alpha-1(XXIII) chain [K24355]
  COL25A1 (102152687): collagen alpha-1(XXV) chain isoform X13 [K24356]
  COL26A1 (608184): collagen alpha-1(XXVI) chain isoform X4 [K24358]
  COL28A1 (482315): collagen alpha-1(XXVIII) chain isoform X1 [K23619]

[Compounds on the reference map, across all species]
CO2; Ammonia; L-Glutamate; Acetate; Glycine; L-Alanine; L-Lysine; L-Aspartate; L-Arginine; L-Glutamine; L-Serine; L-Methionine; Calcium cation; L-Tryptophan; L-Phenylalanine; H+; L-Tyrosine; L-Cysteine; beta-Alanine; L-Leucine; Putrescine; L-Histidine; Phenol; L-Proline; L-Asparagine; Propanoate; L-Valine; L-Threonine; Potassium cation; Butanoic acid; Hydrogen; Histamine; L-Isoleucine; Indole; Tyramine; L-Cystine; Hydrochloric acid; Sodium cation; Methane; 4-Cresol; Cadaverine; Piperidine; 2-Methylpropanoate; Branched chain fatty acid; 3-Methylbutanoic acid; L-Pyrrolysine; 2-Methylbutyrate

The pathway described above: Protein digestion and absorption - Canis lupus familiaris (dog)
KEGG pathway cfa04974
Class: Organismal Systems > Digestive system

Protein is a dietary component essential for nutritional homeostasis in humans. Normally, ingested protein undergoes a complex series of degradative processes following the action of gastric, pancreatic and small intestinal enzymes. The result of this proteolytic activity is a mixture of amino acids and small peptides. Amino acids (AAs) are transported into the enterocyte (intestinal epithelial cell) by a variety of AA transporters that are specific for cationic (basic) AA, neutral AA, and anionic (acidic) AA. Small peptides are absorbed into enterocytes by the PEPT1 transporter. Inside enterocytes peptides are hydrolyzed, and the resulting amino acids are released together with those absorbed by AA transporters into blood via multiple, basolateral, AA transporters. Hydrolysis-resistant peptides, however, are transported out of the cells by a basolateral peptide transporter that has not been identified molecularly.

[Related pathways]
  Alanine, aspartate and glutamate metabolism; Tight junction; Gastric acid secretion; Pancreatic secretion

[References]
  Broer S. Amino acid transport across mammalian intestinal and renal epithelia. Physiol Rev 88:249-86 (2008) doi:10.1152/physrev.00018.2006
  Palacin M et al. The genetics of heteromeric amino acid transporters. Physiology (Bethesda) 20:112-24 (2005) doi:10.1152/physiol.00051.2004
  Goodman BE. Insights into digestion and absorption of major nutrients in humans. Adv Physiol Educ 34:44-53 (2010) doi:10.1152/advan.00094.2009
  Wagner CA et al. Function and structure of heterodimeric amino acid transporters. Am J Physiol Cell Physiol 281:C1077-93 (2001) doi:10.1152/ajpcell.2001.281.4.C1077
  Broer S. Apical transporters for neutral amino acids: physiology and pathophysiology. Physiology (Bethesda) 23:95-103 (2008) doi:10.1152/physiol.00045.2007
  Wu G. Intestinal mucosal amino acid catabolism. J Nutr 128:1249-52 (1998) PMID:9687539
  Daniel H. Molecular and integrative physiology of intestinal peptide transport. Annu Rev Physiol 66:361-84 (2004) doi:10.1146/annurev.physiol.66.032102.144149
  Rubio-Aliaga I and Daniel H. Mammalian peptide transporters as targets for drug delivery. Trends Pharmacol Sci 23:434-40 (2002) doi:10.1016/S0165-6147(02)02072-2
  Bai JP. Distribution of brush-border membrane peptidases along the rat intestine. Pharm Res 11:897-900 (1994) PMID:7937532
  Guarner F and Malagelada JR. Gut flora in health and disease. Lancet 361:512-9 (2003) doi:10.1016/S0140-6736(03)12489-0
  Smith EA and Macfarlane GT. Dissimilatory amino Acid metabolism in human colonic bacteria. Anaerobe 3:327-37 (1997) doi:10.1006/anae.1997.0121
  Schepers E et al. The gut: the forgotten organ in uremia? Blood Purif 29:130-6 (2010) doi:10.1159/000245639
  John H.Cummings. The large intestine in nutrition and disease Institut Danone
  Heitzmann D and Warth R. Physiology and pathophysiology of potassium channels in gastrointestinal epithelia. Physiol Rev 88:1119-82 (2008) doi:10.1152/physrev.00020.2007
